Histidine metabolism in Methanobrevibacter smithii ATCC 35061
Subsystem of AGORA2 Methanobrevibacter smithii ATCC 35061, a genome-scale metabolic model of Methanobrevibacter smithii ATCC 35061, version 2.01. It holds 8 reactions and 7 genes.
Reactions are grouped by the subsystem they have in other AGORA2 strains.

1. histidinol dehydrogenase (HISTD), EC 1.1.1.23
   Water + L-Histidinol + 2 Nicotinamide adenine dinucleotide → 3 proton + L-histidine + 2 Nicotinamide adenine dinucleotide - reduced  (cytoplasm)
   Genes: 420247.6.1214_15.peg

2. L-histidinol:NAD+ oxidoreductase (HISTDOX)
   L-Histidinol + Nicotinamide adenine dinucleotide ⇌ proton + L-Histidinal + Nicotinamide adenine dinucleotide - reduced  (cytoplasm)
   Genes: peg.1236

3. L-histidinal:NAD+ oxidoreductase (HISTLOX)
   Water + L-Histidinal + Nicotinamide adenine dinucleotide → 2 proton + L-histidine + Nicotinamide adenine dinucleotide - reduced  (cytoplasm)
   Genes: peg.1236

4. Histidinol-phosphate aminotransferase (EC 2.6.1.9) (HSTPTr)
   2-Oxoglutarate + L-Histidinol phosphate ⇌ L-glutamate + 3-(Imidazol-4-yl)-2-oxopropyl phosphate  (cytoplasm)
   Genes: 420247.6.636_9.peg

5. imidazoleglycerol-phosphate dehydratase (IGPDH), EC 4.2.1.19
   D-erythro-1-(Imidazol-4-yl)glycerol 3-phosphate → Water + 3-(Imidazol-4-yl)-2-oxopropyl phosphate  (cytoplasm)
   Genes: 420247.6.1180_8.peg

6. phosphoribosyl-ATP pyrophosphatase (PRATPP), EC 3.6.1.31
   Water + 1-(5-Phosphoribosyl)-ATP → proton + Diphosphate + 1-(5-Phosphoribosyl)-AMP  (cytoplasm)
   Genes: 420247.6.1078_4.peg

7. phosphoribosyl-AMP cyclohydrolase (PRAMPC), EC 3.5.4.19
   Water + 1-(5-Phosphoribosyl)-AMP → 1-(5-Phosphoribosyl)-5-[(5-phosphoribosylamino)methylideneamino]imidazole-4-carboxamide  (cytoplasm)
   Genes: 420247.6.1156_5.peg

8. 1-(5-phosphoribosyl)-5-[(5-phosphoribosylamino)methylideneamino)imidazole-4-carboxamide isomerase (PRMICI), EC 5.3.1.16
   1-(5-Phosphoribosyl)-5-[(5-phosphoribosylamino)methylideneamino]imidazole-4-carboxamide ⇌ 5-[(5-phospho-1-deoxyribulos-1-ylamino)methylideneamino]-1-(5-phosphoribosyl)imidazole-4-carboxamide  (cytoplasm)
   Genes: 420247.6.837_6.peg

Genes: 420247.6.1214_15.peg, peg.1236, 420247.6.636_9.peg, 420247.6.1180_8.peg, 420247.6.1156_5.peg, 420247.6.1078_4.peg, 420247.6.837_6.peg